# Glycolysis / Gluconeogenesis - Bacillus selenitireducens
KEGG pathway bse00010
Organism: Bacillus selenitireducens (Prokaryotes > Bacteria > Bacilli > Salisediminibacterium)
Derived from the reference map by orthology, which does not show that the pathway is active here.
Class: Metabolism > Carbohydrate metabolism

Glycolysis is the process of converting glucose into pyruvate and generating small amounts of ATP (energy) and NADH (reducing power). It is a central pathway that produces important precursor metabolites: six-carbon compounds of glucose-6P and fructose-6P and three-carbon compounds of glycerone-P, glyceraldehyde-3P, glycerate-3P, phosphoenolpyruvate, and pyruvate. Acetyl-CoA, another important precursor metabolite, is produced by oxidative decarboxylation of pyruvate. When the enzyme genes of this pathway are examined in completely sequenced genomes, the reaction steps of three-carbon compounds from glycerone-P to pyruvate form a conserved core module, which is found in almost all organisms and which sometimes contains operon structures in bacterial genomes. Gluconeogenesis is a synthesis pathway of glucose from noncarbohydrate precursors. It is essentially a reversal of glycolysis with minor variations of alternative paths.

Glycolysis, core module involving three-carbon compounds (module M00002, complete in this genome):
1. Glycerone phosphate <=> D-Glyceraldehyde 3-phosphate. D-Glyceraldehyde 3-phosphate <=> Glycerone phosphate (R01015, EC 5.3.1.1). Catalysed by triosephosphate isomerase (TIM): Bsel_1115.
2. D-Glyceraldehyde 3-phosphate <=> 3-Phospho-D-glyceroyl phosphate. D-Glyceraldehyde 3-phosphate + Orthophosphate + NAD+ <=> 3-Phospho-D-glyceroyl phosphate + NADH + H+ (R01061, EC 1.2.1.12, 1.2.1.59). Catalysed by glyceraldehyde 3-phosphate dehydrogenase (phosphorylating): Bsel_1113; glyceraldehyde-3-phosphate dehydrogenase (NAD(P)+) (phosphorylating): Bsel_1362. Alternatively: D-Glyceraldehyde 3-phosphate + Orthophosphate + NADP+ <=> 3-Phospho-D-glyceroyl phosphate + NADPH + H+ (R01063, EC 1.2.1.59). Catalysed by glyceraldehyde-3-phosphate dehydrogenase (NAD(P)+) (phosphorylating): Bsel_1362.
3. 3-Phospho-D-glyceroyl phosphate <=> 3-Phospho-D-glycerate. ATP + 3-Phospho-D-glycerate <=> ADP + 3-Phospho-D-glyceroyl phosphate (R01512, EC 2.7.2.3). Catalysed by phosphoglycerate kinase: Bsel_1114.
4. 3-Phospho-D-glycerate <=> 2-Phospho-D-glycerate. 2-Phospho-D-glycerate <=> 3-Phospho-D-glycerate (R01518, EC 5.4.2.12). Catalysed by 2,3-bisphosphoglycerate-independent phosphoglycerate mutase: Bsel_1116.
5. 2-Phospho-D-glycerate <=> Phosphoenolpyruvate. 2-Phospho-D-glycerate <=> Phosphoenolpyruvate + H2O (R00658, EC 4.2.1.11). Catalysed by enolase 1/2/3: Bsel_1117.
6. Phosphoenolpyruvate => Pyruvate. ATP + Pyruvate <=> ADP + Phosphoenolpyruvate (R00200, EC 2.7.1.40). Catalysed by pyruvate kinase: Bsel_1350.

Pyruvate oxidation, pyruvate => acetyl-CoA (module M00307, complete in this genome):
1. Pyruvate + Thiamin diphosphate => 2-(alpha-Hydroxyethyl)thiamine diphosphate. Pyruvate + Thiamin diphosphate <=> 2-(alpha-Hydroxyethyl)thiamine diphosphate + CO2 (R00014, EC 1.2.4.1). Catalysed by pyruvate dehydrogenase E1 component subunit alpha: Bsel_1602; pyruvate dehydrogenase E1 component subunit beta: Bsel_1603.
2. 2-(alpha-Hydroxyethyl)thiamine diphosphate + Enzyme N6-(lipoyl)lysine <=> [Dihydrolipoyllysine-residue acetyltransferase] S-acetyldihydrolipoyllysine + Thiamin diphosphate (R03270, EC 1.2.4.1). Catalysed by pyruvate dehydrogenase E1 component subunit alpha: Bsel_1602; pyruvate dehydrogenase E1 component subunit beta: Bsel_1603.
3. [Dihydrolipoyllysine-residue acetyltransferase] S-acetyldihydrolipoyllysine <=> Acetyl-CoA + Enzyme N6-(dihydrolipoyl)lysine. Acetyl-CoA + Enzyme N6-(dihydrolipoyl)lysine <=> CoA + [Dihydrolipoyllysine-residue acetyltransferase] S-acetyldihydrolipoyllysine (R02569, EC 2.3.1.12). Catalysed by pyruvate dehydrogenase E2 component (dihydrolipoyllysine-residue acetyltransferase): Bsel_0600, Bsel_1604.
  Alternative to steps 1-3: Pyruvate => Acetyl-CoA. Pyruvate + CoA + NAD+ <=> Acetyl-CoA + CO2 + NADH + H+ (R00209, EC 1.2.1.104). Catalysed by pyruvate dehydrogenase E1 component subunit alpha: Bsel_1602; pyruvate dehydrogenase E1 component subunit beta: Bsel_1603; dihydrolipoyl dehydrogenase: Bsel_1605, Bsel_2254; pyruvate dehydrogenase E2 component (dihydrolipoyllysine-residue acetyltransferase): Bsel_0600, Bsel_1604. Alternatively: 2 Reduced ferredoxin + Acetyl-CoA + CO2 + 2 H+ <=> 2 Oxidized ferredoxin + Pyruvate + CoA (R01196, EC 1.2.7.1, 1.2.7.11). Catalysed by pyruvate ferredoxin oxidoreductase alpha subunit: Bsel_1899; pyruvate ferredoxin oxidoreductase gamma subunit: Bsel_1900; 2-oxoglutarate/2-oxoacid ferredoxin oxidoreductase subunit alpha: Bsel_1816, Bsel_2159, Bsel_2852; 2-oxoglutarate/2-oxoacid ferredoxin oxidoreductase subunit beta: Bsel_1817, Bsel_2158, Bsel_2851.
4. Enzyme N6-(dihydrolipoyl)lysine <=> Enzyme N6-(lipoyl)lysine. Enzyme N6-(dihydrolipoyl)lysine + NAD+ <=> Enzyme N6-(lipoyl)lysine + NADH + H+ (R07618, EC 1.8.1.4). Catalysed by dihydrolipoyl dehydrogenase: Bsel_1605, Bsel_2254.

Glycolysis (Embden-Meyerhof pathway), glucose => pyruvate (module M00001, partly present):
1. alpha-D-Glucose => alpha-D-Glucose 6-phosphate. ATP + alpha-D-Glucose <=> ADP + alpha-D-Glucose 6-phosphate (R01786, EC 2.7.1.2). Catalysed by glucokinase: Bsel_2307.
2. alpha-D-Glucose 6-phosphate <=> D-Fructose 6-phosphate (R13199, EC 5.3.1.9). Catalysed by glucose-6-phosphate isomerase: Bsel_1199.
3. D-Fructose 6-phosphate => D-Fructose 1,6-bisphosphate. ATP + D-Fructose 6-phosphate <=> ADP + D-Fructose 1,6-bisphosphate (R00756, EC 2.7.1.11). Catalysed by 6-phosphofructokinase 1: Bsel_1349, Bsel_2008.
4. D-Fructose 1,6-bisphosphate <=> Glycerone phosphate + D-Glyceraldehyde 3-phosphate. Reaction R01068. No gene is listed for this step.
5. Glycerone phosphate <=> D-Glyceraldehyde 3-phosphate. Reaction R01015 (Bsel_1115), as in step 1 of module M00002.
6. D-Glyceraldehyde 3-phosphate <=> 3-Phospho-D-glyceroyl phosphate. Reaction R01061 (Bsel_1113, Bsel_1362), as in step 2 of module M00002. Alternatively: Reaction R01063 (Bsel_1362), as in step 2 of module M00002.
7. 3-Phospho-D-glyceroyl phosphate <=> 3-Phospho-D-glycerate. Reaction R01512 (Bsel_1114), as in step 3 of module M00002.
8. 3-Phospho-D-glycerate <=> 2-Phospho-D-glycerate. Reaction R01518 (Bsel_1116), as in step 4 of module M00002.
9. 2-Phospho-D-glycerate <=> Phosphoenolpyruvate. Reaction R00658 (Bsel_1117), as in step 5 of module M00002.
10. Phosphoenolpyruvate => Pyruvate. Reaction R00200 (Bsel_1350), as in step 6 of module M00002.

Further reactions:
  D-Fructose 1,6-bisphosphate => D-Fructose 6-phosphate. D-Fructose 1,6-bisphosphate + H2O <=> D-Fructose 6-phosphate + Orthophosphate (R00762, EC 3.1.3.11). Catalysed by fructose-1,6-bisphosphatase II: Bsel_1168; fructose-1,6-bisphosphatase III: Bsel_2951.
  alpha-D-Glucose <=> beta-D-Glucose (R01602, EC 5.1.3.3). Catalysed by aldose 1-epimerase: Bsel_2824.
  beta-D-Glucose => beta-D-Glucose 6-phosphate. ATP + beta-D-Glucose <=> ADP + beta-D-Glucose 6-phosphate (R01600, EC 2.7.1.2). Catalysed by glucokinase: Bsel_2307.
  alpha-D-Glucose 6-phosphate <=> beta-D-Glucose 6-phosphate (R02739, EC 5.3.1.9). Catalysed by glucose-6-phosphate isomerase: Bsel_1199.
  alpha-D-Glucose 6-phosphate <=> beta-D-Fructose 6-phosphate (R02740, EC 5.3.1.9). Catalysed by glucose-6-phosphate isomerase: Bsel_1199.
  D-Glyceraldehyde 3-phosphate => 3-Phospho-D-glycerate. D-Glyceraldehyde 3-phosphate + NADP+ + H2O <=> 3-Phospho-D-glycerate + NADPH + H+ (R01058, EC 1.2.1.9). Catalysed by glyceraldehyde-3-phosphate dehydrogenase (NADP+): Bsel_2947.
  Pyruvate <=> Phosphoenolpyruvate. ATP + Pyruvate + Orthophosphate <=> AMP + Phosphoenolpyruvate + Diphosphate (R00206, EC 2.7.9.1). Catalysed by pyruvate, orthophosphate dikinase: Bsel_0970.
  Acetate => Acetyl-CoA. ATP + Acetate + CoA <=> AMP + Diphosphate + Acetyl-CoA (R00235, EC 6.2.1.1). Catalysed by acetyl-CoA synthetase: Bsel_2054.
  Acetaldehyde <=> Acetate. Acetaldehyde + NAD+ + H2O <=> Acetate + NADH + H+ (R00710, EC 1.2.1.3). Catalysed by aldehyde dehydrogenase (NAD+): Bsel_2781.
  (S)-Lactate <=> Pyruvate. (S)-Lactate + NAD+ <=> Pyruvate + NADH + H+ (R00703, EC 1.1.1.27). Catalysed by L-lactate dehydrogenase: Bsel_2311.
  Ethanol <=> Acetaldehyde. Ethanol + NAD+ <=> Acetaldehyde + NADH + H+ (R00754, EC 1.1.1.1). Catalysed by acetaldehyde dehydrogenase / alcohol dehydrogenase: Bsel_1978.
  D-Glucose 1-phosphate <=> alpha-D-Glucose 6-phosphate (R00959, EC 5.4.2.2). Catalysed by phosphoglucomutase: Bsel_2540.
  D-Glucose => alpha-D-Glucose 6-phosphate. Protein N(pi)-phospho-L-histidine + D-Glucose <=> Protein histidine + alpha-D-Glucose 6-phosphate (R02738, EC 2.7.1.199). Catalysed by sugar PTS system EIIA component: Bsel_2206; glucose PTS system EIICBA or EIICB component: Bsel_1074, Bsel_2571.
  Salicin => Salicin 6-phosphate. Protein N(pi)-phospho-L-histidine + Salicin <=> Protein histidine + Salicin 6-phosphate (R04394, EC 2.7.1.-). Catalysed by sugar PTS system EIIA component: Bsel_2206.
  Salicin 6-phosphate => beta-D-Glucose 6-phosphate. Salicin 6-phosphate + H2O <=> Salicyl alcohol + beta-D-Glucose 6-phosphate (R05134, EC 3.2.1.86). Catalysed by 6-phospho-beta-glucosidase: Bsel_0182.
  Arbutin => Arbutin 6-phosphate. Protein N(pi)-phospho-L-histidine + Arbutin <=> Protein histidine + Arbutin 6-phosphate (R05132, EC 2.7.1.-). Catalysed by sugar PTS system EIIA component: Bsel_2206.
  Arbutin 6-phosphate => beta-D-Glucose 6-phosphate. Arbutin 6-phosphate + H2O <=> Hydroquinone + beta-D-Glucose 6-phosphate (R05133, EC 3.2.1.86). Catalysed by 6-phospho-beta-glucosidase: Bsel_0182.

Compounds on the reference map, across all species:
Pyruvate; Acetyl-CoA; D-Glucose; Acetate; Oxaloacetate; Thiamin diphosphate; Phosphoenolpyruvate; Acetaldehyde; D-Fructose 6-phosphate; D-Glucose 1-phosphate; Glycerone phosphate; D-Glyceraldehyde 3-phosphate; (S)-Lactate; 3-Phospho-D-glycerate; beta-D-Glucose; 3-Phospho-D-glyceroyl phosphate; alpha-D-Glucose; D-Fructose 1,6-bisphosphate; Ethanol; 2-Phospho-D-glycerate; alpha-D-Glucose 6-phosphate; 2,3-Bisphospho-D-glycerate; beta-D-Glucose 6-phosphate; Salicin; 2-(alpha-Hydroxyethyl)thiamine diphosphate; Arbutin; Arbutin 6-phosphate; Salicin 6-phosphate; Enzyme N6-(lipoyl)lysine; Enzyme N6-(dihydrolipoyl)lysine; [Dihydrolipoyllysine-residue acetyltransferase] S-acetyldihydrolipoyllysine

Modules complete in this genome:
  Glycolysis, core module involving three-carbon compounds (M00002)
  Pyruvate oxidation, pyruvate => acetyl-CoA (M00307)

Related pathways:
  Citrate cycle (TCA cycle); Pentose phosphate pathway; Starch and sucrose metabolism; Pyruvate metabolism; Propanoate metabolism; Carbon fixation by Calvin cycle
